A KEGG organism pathway
Organism: Antarcticibacterium arcticum (Prokaryotes > Bacteria > Bacteroidota > Antarcticibacterium)
Projected from a reference pathway through KEGG orthologs, so not all of it need apply to this organism.

[Reaction sequence 1 (genes listed for only part of it)]
1) 3-Phospho-D-glycerate => 3-Phosphonooxypyruvate. 3-Phospho-D-glycerate + NAD+ <=> 3-Phosphonooxypyruvate + NADH + H+ (R01513, EC 1.1.1.95). Catalysed by D-3-phosphoglycerate dehydrogenase / 2-oxoglutarate reductase: FK178_08445, FK178_04935, serA (FK178_06215), FK178_13540.
2) 3-Phosphonooxypyruvate => O-Phospho-L-serine. O-Phospho-L-serine + 2-Oxoglutarate <=> 3-Phosphonooxypyruvate + L-Glutamate (R04173, EC 2.6.1.52). Catalysed by phosphoserine aminotransferase: serC (FK178_04930).
3) O-Phospho-L-serine => L-Serine. Reaction R00582. No gene is listed for this step.

[Reaction sequence 2 (genes listed for only part of it)]
1) Formaldehyde => Glycerone. Reaction R01440. No gene is listed for this step.
2) Glycerone => Glycerone phosphate. Reaction R01011. No gene is listed for this step.
3) Glycerone phosphate <=> D-Fructose 1,6-bisphosphate. D-Fructose 1,6-bisphosphate <=> Glycerone phosphate + D-Glyceraldehyde 3-phosphate (R01068, EC 4.1.2.13). Catalysed by fructose-bisphosphate aldolase, class II: fbaA (FK178_00060); fructose-bisphosphate aldolase, class I: FK178_07680.
4) D-Fructose 1,6-bisphosphate => D-Fructose 6-phosphate. D-Fructose 1,6-bisphosphate + H2O <=> D-Fructose 6-phosphate + Orthophosphate (R00762, EC 3.1.3.11). Catalysed by fructose-1,6-bisphosphatase I: FK178_13580.

[Further reactions]
  Glycine => L-Serine. 5,10-Methylenetetrahydrofolate + Glycine + H2O <=> Tetrahydrofolate + L-Serine (R00945, EC 2.1.2.1). Catalysed by glycine hydroxymethyltransferase: FK178_07160.
  2-Phospho-D-glycerate <=> Phosphoenolpyruvate. 2-Phospho-D-glycerate <=> Phosphoenolpyruvate + H2O (R00658, EC 4.2.1.11). Catalysed by enolase 1/2/3: FK178_14700.
  Oxaloacetate => (S)-Malate. (S)-Malate + NAD+ <=> Oxaloacetate + NADH + H+ (R00342, EC 1.1.1.37). Catalysed by malate dehydrogenase: mdh (FK178_14850).
  Coenzyme M 7-mercaptoheptanoylthreonine-phosphate heterodisulfide => Coenzyme B + Coenzyme M. Coenzyme M 7-mercaptoheptanoylthreonine-phosphate heterodisulfide + Dihydromethanophenazine <=> Coenzyme B + Coenzyme M + Methanophenazine (R04540, EC 1.8.98.1). Catalysed by heterodisulfide reductase subunit D: FK178_04225.
  Acetate <=> Acetyl phosphate. ATP + Acetate <=> ADP + Acetyl phosphate (R00315, EC 2.7.2.1). Catalysed by acetate kinase: FK178_04860.
  Acetyl phosphate <=> Acetyl-CoA. Acetyl-CoA + Orthophosphate <=> CoA + Acetyl phosphate (R00230, EC 2.3.1.8). Catalysed by phosphate acetyltransferase: FK178_04855.
  Acetate <=> Acetyl-CoA. ATP + Acetate + CoA <=> AMP + Diphosphate + Acetyl-CoA (R00235, EC 6.2.1.1). Catalysed by acetyl-CoA synthetase: acs (FK178_02920).
  (2R)-3-Sulfolactate => 3-Sulfopyruvate. (2R)-3-Sulfolactate + NAD+ <=> 3-Sulfopyruvate + NADH + H+ (R07136, EC 1.1.1.37). Catalysed by malate dehydrogenase: mdh.
  D-Fructose 6-phosphate => D-Fructose 1,6-bisphosphate. ATP + D-Fructose 6-phosphate <=> ADP + D-Fructose 1,6-bisphosphate (R00756, EC 2.7.1.11). Catalysed by 6-phosphofructokinase 1: pfkA (FK178_04260), pfkA (FK178_01320).
  L-Serine => 5,10-Methylenetetrahydromethanopterin. L-Serine + 5,6,7,8-Tetrahydromethanopterin <=> 5,10-Methylenetetrahydromethanopterin + Glycine + H2O (R09099, EC 2.1.2.1). Catalysed by glycine hydroxymethyltransferase: FK178_07160.
  2-Phospho-D-glycerate <=> 3-Phospho-D-glycerate (R01518, EC 5.4.2.11, 5.4.2.12). Catalysed by 2,3-bisphosphoglycerate-dependent phosphoglycerate mutase: FK178_07195; 2,3-bisphosphoglycerate-independent phosphoglycerate mutase: FK178_00225.

Name of this pathway: Methane metabolism - Antarcticibacterium arcticum
KEGG pathway anp00680
Class: Metabolism > Energy metabolism
